Pathway: Flagellar assembly - Pseudoalteromonas marina
KEGG pathway pmaa02040
Organism: Pseudoalteromonas marina (Prokaryotes > Bacteria > other Gammaproteobacteria > Pseudoalteromonas)
Projected from a reference pathway through KEGG orthologs, so not all of it need apply to this organism.
Class: Cellular Processes > Cell motility

Genes
  CPA52_11690: flagellar hook-basal body complex protein FliE [K02408]
  CPA52_11685: flagellar basal body M-ring protein FliF [K02409]
  CPA52_11680: flagellar motor switch protein FliG [K02410]
  CPA52_11675: flagellar assembly protein FliH [K02411]
  fliI (CPA52_11670): flagellum-specific ATP synthase FliI [K02412; EC 7.4.2.8]
  fliJ (CPA52_11665): flagellar export protein FliJ [K02413]
  CPA52_11660: flagellar hook-length control protein FliK [K02414]
  CPA52_03635: flagellar basal body-associated protein FliL [K02415]
  fliL (CPA52_11655): flagellar basal body-associated protein FliL [K02415]
  CPA52_11650: flagellar motor switch protein FliM [K02416]
  fliN (CPA52_11645): flagellar motor switch protein FliN [K02417]
  fliO (CPA52_11640): flagellar biosynthetic protein FliO [K02418]
  fliP (CPA52_11635): flagellar biosynthetic protein FliP [K02419]
  CPA52_11630: flagellar export apparatus protein FliQ [K02420]
  CPA52_11625: flagellar type III secretion system protein FliR [K02421]
  flhA (CPA52_11615): flagellar biosynthesis protein FlhA [K02400]
  flhB (CPA52_11620): flagellar biosynthesis protein FlhB [K02401]
  CPA52_11870: flagella basal body P-ring formation protein FlgA [K02386]
  CPA52_11855: flagellar basal body rod protein FlgB [K02387]
  flgC (CPA52_11850): flagellar basal body rod protein FlgC [K02388]
  CPA52_11845: flagellar hook assembly protein FlgD [K02389]
  CPA52_11840: flagellar hook protein FlgE [K02390]
  CPA52_11835: flagellar basal body rod protein FlgF [K02391]
  flgG (CPA52_11830): flagellar basal-body rod protein FlgG [K02392]
  CPA52_11825: flagellar basal body L-ring protein [K02393]
  CPA52_11820: flagellar basal body P-ring protein FlgI [K02394]
  CPA52_11815: flagellar assembly peptidoglycan hydrolase FlgJ [K02395]
  flgK (CPA52_11810): flagellar hook-associated protein FlgK [K02396]
  flgL (CPA52_11805): flagellar hook-associated protein 3 [K02397]
  CPA52_11885: flagellar biosynthesis protein FlgP [K09860]
  CPA52_01515: sel1 repeat family protein [K21217]
  CPA52_11300: OmpA family protein [K21218]
  CPA52_11715: flagellin [K02406]
  CPA52_11790: flagellin [K02406]
  CPA52_11795: flagellin [K02406]
  CPA52_11800: flagellin [K02406]
  CPA52_11780: flagellar cap protein [K02407]
  fliS (CPA52_11775): flagellar export chaperone FliS [K02422]
  CPA52_03480: flagellar motor protein PomA [K02556]
  motC (CPA52_11575): flagellar motor protein [K02556]
  motB (CPA52_03485): flagellar motor protein MotB [K02557]
  CPA52_11570: chemotaxis protein [K02557]
  flgM (CPA52_11875): flagellar biosynthesis anti-sigma factor FlgM [K02398]
  CPA52_11880: flagellar protein FlgN [K02399]
  CPA52_01900: RNA polymerase sigma factor RpoD [K03086]
  CPA52_11710: sigma-54-dependent Fis family transcriptional regulator [K10941]
  CPA52_13530: RNA polymerase sigma-54 factor [K03092]
  CPA52_11695: sigma-54-dependent Fis family transcriptional regulator [K10943]
  CPA52_11600: RNA polymerase sigma factor FliA [K02405]
